Organism: Gilliamella bombicola. Proteins placed by automatic annotation (unreviewed entries).

Sub-pathway: D-ribose 5-phosphate from D-ribulose 5-phosphate (non-oxidative stage)
Step 1 of 1: ribose-5-phosphate isomerase (EC 5.3.1.6). Genes: rpiA (GA0061081_11736, A0A1C4DI02)
  aldehydo-D-ribose 5-phosphate = D-ribulose 5-phosphate [RHEA:14657]

Sub-pathway: D-glyceraldehyde 3-phosphate and beta-D-fructose 6-phosphate from D-ribose 5-phosphate and D-xylulose 5-phosphate (non-oxidative stage)
Step 2 of 3: transaldolase (EC 2.2.1.2). Genes: tal (GA0061081_10223, A0A1C3ZND2)
  D-sedoheptulose 7-phosphate + D-glyceraldehyde 3-phosphate = D-erythrose 4-phosphate + beta-D-fructose 6-phosphate [RHEA:17053]

Sub-pathway: D-ribulose 5-phosphate from D-glucose 6-phosphate (oxidative stage)
Step 1 of 3: glucose-6-phosphate dehydrogenase (NADP(+)) (EC 1.1.1.49); glucose-6-phosphate dehydrogenase [NAD(P)(+)] (EC 1.1.1.363). Genes: zwf (GA0061081_101361, A0A1C3ZE77)
  D-glucose 6-phosphate + NADP(+) = 6-phospho-D-glucono-1,5-lactone + NADPH + H(+) [RHEA:15841]
Step 2 of 3: 6-phosphogluconolactonase (EC 3.1.1.31). Genes: pgl (GA0061081_101360, A0A1C3ZE58)
  6-phospho-D-glucono-1,5-lactone + H2O = 6-phospho-D-gluconate + H(+) [RHEA:12556]
Step 3 of 3: phosphogluconate dehydrogenase (NADP(+)-dependent, decarboxylating) (EC 1.1.1.44). Genes: GA0061081_10514 (A0A1C4BKR0)
  6-phospho-D-gluconate + NADP(+) = D-ribulose 5-phosphate + CO2 + NADPH [RHEA:10116]

Pathway: pentose phosphate pathway (carbohydrate degradation) in Gilliamella bombicola.
